Organism: Leersia perrieri
Source: PlantRegMap
Method: promoter motif matches that lie in conserved elements or pass the FunTFBS conservation filter

Targets with a functional binding site (FunTFBS) (6):
LPERR04G23670, LPERR01G33240, LPERR01G16770, LPERR01G38860, LPERR08G03450, LPERR01G24170

Targets with a motif in a conserved element (52):
LPERR01G37450, LPERR09G09500, LPERR01G05280, LPERR06G21700, LPERR01G32190, LPERR11G10150, LPERR03G28010, LPERR01G32960, LPERR01G33230, LPERR05G22660, LPERR07G04890, LPERR12G14530, LPERR04G23200, LPERR02G26330, LPERR12G16820, LPERR05G19130, EPlLPEG00000001211, LPERR09G16160, LPERR04G17200, LPERR02G17850, LPERR01G06740, LPERR05G22500, LPERR03G16450, LPERR02G26360, LPERR07G07480,
LPERR08G20310, LPERR03G25330, LPERR07G13240, LPERR04G24440, LPERR07G17620, LPERR02G05980, LPERR03G04310, LPERR07G05960, LPERR02G31930, LPERR12G04410, LPERR09G16340, LPERR09G11040, LPERR06G17830, LPERR12G16040, LPERR01G03710, LPERR02G25950, LPERR03G35300, LPERR04G08020, LPERR01G18790, LPERR04G25170, EPlLPEG00000001776, EPlLPEG00000001741, LPERR05G16310, LPERR07G16470, LPERR05G18850,
LPERR03G26760, LPERR09G16150

Regulon: LPERR05G12780 targets
